Glycolysis in Entomomonas moraniae

Class: Carbohydrate degradation. Proteins placed by automatic annotation (unreviewed entries).

Sub-pathway: D-glyceraldehyde 3-phosphate and glycerone phosphate from D-glucose
Step 2 of 4: glucose-6-phosphate isomerase (EC 5.3.1.9). Genes: pgi (DM558_09435, A0A3S9XFB2)
  alpha-D-glucose 6-phosphate = beta-D-fructose 6-phosphate [RHEA:11816]
Step 4 of 4: fructose-bisphosphate aldolase (EC 4.1.2.13). Genes: fba (DM558_11370, A0A3S9XFV5)
  beta-D-fructose 1,6-bisphosphate = D-glyceraldehyde 3-phosphate + dihydroxyacetone phosphate [RHEA:14729]

Sub-pathway: D-glyceraldehyde 3-phosphate from glycerone phosphate
Step 1 of 1: triose-phosphate isomerase (EC 5.3.1.1). Genes: tpiA (DM558_07835, A0A3S9XE09)
  D-glyceraldehyde 3-phosphate = dihydroxyacetone phosphate [RHEA:18585]

Sub-pathway: pyruvate from D-glyceraldehyde 3-phosphate
Step 2 of 5: phosphoglycerate kinase (EC 2.7.2.3). Genes: pgk (DM558_11360, A0A3S9XG60)
  (2R)-3-phosphoglycerate + ATP = (2R)-3-phospho-glyceroyl phosphate + ADP [RHEA:14801]
Step 3 of 5: phosphoglycerate mutase (2,3-diphosphoglycerate-dependent) (EC 5.4.2.11); phosphoglycerate mutase (2,3-diphosphoglycerate-independent) (EC 5.4.2.12). Genes: gpmI (DM558_12075, A0A3S9XGH8)
  (2R)-2-phosphoglycerate = (2R)-3-phosphoglycerate [RHEA:15901]
Step 4 of 5: phosphopyruvate hydratase (EC 4.2.1.11). Genes: eno (DM558_13085, A0A3Q9JM70), eno (DM558_10525, A0A3S9XFF4)
  (2R)-2-phosphoglycerate = phosphoenolpyruvate + H2O [RHEA:10164]
Step 5 of 5: pyruvate kinase (EC 2.7.1.40). Genes: pyk (DM558_11220, A0A3S9XFU4), pyk (DM558_10510, A0A451EQV3)
  pyruvate + ATP = phosphoenolpyruvate + ADP + H(+) [RHEA:18157]
